A KEGG organism pathway
Organism: Anomalospiza imberbis (cuckoo-finch) (Eukaryotes > Animals > Birds > Passeriformes)
Genes are placed on KEGG's reference pathway by orthology. The organism may not use every step.
Only part of this genome's gene assignments is listed here.

[Reactions]
1-Methylxanthine => 1-Methyluric acid. 1-Methylxanthine + H2O + Oxygen <=> 1-Methyluric acid + Hydrogen peroxide (R07942, EC 1.17.3.2). Catalysed by xanthine dehydrogenase/oxidase: XDH (137471541).
1,7-Dimethylxanthine => 1,7-Dimethyluric acid. 1,7-Dimethylxanthine + Oxygen + H2O <=> 1,7-Dimethyluric acid + Hydrogen peroxide (R07977, EC 1.17.3.2). Catalysed by xanthine dehydrogenase/oxidase: XDH.
Theobromine => 3,7-Dimethyluric acid. Theobromine + H2O + Oxygen <=> 3,7-Dimethyluric acid + Hydrogen peroxide (R07978, EC 1.17.3.2). Catalysed by xanthine dehydrogenase/oxidase: XDH.
7-Methylxanthine => 7-Methyluric acid. 7-Methylxanthine + Oxygen + H2O <=> 7-Methyluric acid + Hydrogen peroxide (R07979, EC 1.17.3.2). Catalysed by xanthine dehydrogenase/oxidase: XDH.

Name of this pathway: Caffeine metabolism - Anomalospiza imberbis (cuckoo-finch)
KEGG pathway aib00232
Class: Metabolism > Biosynthesis of other secondary metabolites
